S-adenosyl-L-methionine biosynthesis in Phyllobacterium myrsinacearum

Class: Amino-acid biosynthesis. Proteins placed by automatic annotation (unreviewed entries).

Other members. Genes: C5750_21995 (A0A2S9JCQ0), FHW16_001015 (A0A839EBK6)
